Lipid metabolism > galactolipid and sulfolipid biosynthesis > phosphatidate phosphatase
Miscanthus sinensis, MapMan bin assignment (PLAZA 5.0)

Identifier: 5.3.1
Parent bin: Lipid metabolism > galactolipid and sulfolipid biosynthesis

Genes assigned to this bin (4):
Misin09G175100, Misin16G166300, Misin17G162900, MisinT092200
